Pentose and glucuronate interconversions in unclassified Clostridiales 5 (metagenomic species pangenome msp_0704)
Subsystem of Gut microbiome atlas model msp_0704, a genome-scale metabolic model of unclassified Clostridiales 5 (metagenomic species pangenome msp_0704). It holds 17 reactions.
The model file names no subsystems; reactions are grouped by the subsystem or pathway that their identifiers have in BiGG, VMH, KEGG or MetaCyc, so a group may be only a fragment of its pathway.

- UTP + Glucose-1-phosphate <-> PPi + UDP-glucose in the cytosol. UTP:alpha-D-glucose-1-phosphate uridylyltransferase (EC 2.7.7.9), no gene assigned.
- H2O + 2 NAD + UDP-glucose -> 2 NADH + 3 H+ + UDPglucuronate in the cytosol. UDPglucose:NAD+ oxidoreductase (EC 1.1.1.22), no gene assigned.
- NAD + Xylose <-> NADH + H+ + D-Xylonolactone in the cytosol. D-xylose:NAD+ 1-oxidoreductase (EC 1.1.1.175, 1.1.1.121), no gene assigned.
- NADP + Xylose <-> NADPH + H+ + D-Xylonolactone in the cytosol. D-xylose:NADP+ 1-oxidoreductase (EC 1.1.1.179), no gene assigned.
- D-Altronate -> H2O + 2-keto-3-deoxygluconate in the cytosol. D-Altronate hydro-lyase (EC 4.2.1.7), no gene assigned.
- ATP + D-Lyxulose -> ADP + D-Xylulose5-phosphate in the cytosol. ATP:D-xylulose 5-phosphotransferase (EC 2.7.1.17), no gene assigned.
- NADH + H+ + D-Ribulose -> NAD + Ribitol in the cytosol. Ribitol:NAD+ 2-oxidoreductase (EC 1.1.1.56), no gene assigned.
- NADH + H+ + D-Lyxulose -> NAD + Xylitol in the cytosol. Xylitol:NAD+ 2-oxidoreductase (D-xylulose-forming) (EC 1.1.1.9), no gene assigned.
- D-Lyxulose <-> D-Lyxose in the cytosol. D-Lyxose ketol-isomerase (EC 5.3.1.15), no gene assigned.
- D-Galacturonate <-> D-Tagaturonate in the cytosol. D-Galacturonate ketol-isomerase (EC 5.3.1.12), no gene assigned.
- NAD + D-Altronate <-> NADH + H+ + D-Tagaturonate in the cytosol. D-Altronate:NAD+ 3-oxidoreductase (EC 1.1.1.58), no gene assigned.
- D-Xylonate -> H2O + 2-Dehydro-3-deoxy-D-xylonate in the cytosol. D-Xylonate hydro-lyase (EC 4.2.1.82), no gene assigned.
- 5-Dehydro-4-deoxy-D-glucuronate <-> 2,5-Diketo-3-deoxy-D-gluconate in the cytosol. 5-Dehydro-4-deoxy-D-glucuronate ketol-isomerase (EC 5.3.1.17), no gene assigned.
- NADH + H+ + 2,5-Diketo-3-deoxy-D-gluconate -> NAD + 2-keto-3-deoxygluconate in the cytosol. 2-Dehydro-3-deoxy-D-gluconate:NAD+ 5-oxidoreductase (EC 1.1.1.125, 1.1.1.127), no gene assigned.
- D-Mannonate -> H2O + 2-keto-3-deoxygluconate in the cytosol. D-mannonate hydro-lyase (EC 4.2.1.8), no gene assigned.
- H2O + Glucuronide -> Alcohol + Glucuronate in the cytosol. beta-D-Glucuronoside glucuronosohydrolase (EC 3.2.1.31), no gene assigned.
- Glucuronate <-> D-Fructuronate in the cytosol. D-Glucuronate ketol-isomerase (EC 5.3.1.12), no gene assigned.